# Pyruvate metabolism - Nitratidesulfovibrio vulgaris Miyazaki F
KEGG pathway dvm00620
Organism: Nitratidesulfovibrio vulgaris Miyazaki F (Prokaryotes > Bacteria > Thermodesulfobacteriota > Nitratidesulfovibrio)
Derived from the reference map by orthology, which does not show that the pathway is active here.
Class: Metabolism > Carbohydrate metabolism

Pyruvate oxidation, pyruvate => acetyl-CoA (module M00307, complete in this genome)
1. Pyruvate + Thiamin diphosphate => 2-(alpha-Hydroxyethyl)thiamine diphosphate. Reaction R00014. No gene is listed for this step.
2. 2-(alpha-Hydroxyethyl)thiamine diphosphate + Enzyme N6-(lipoyl)lysine => [Dihydrolipoyllysine-residue acetyltransferase] S-acetyldihydrolipoyllysine + Thiamin diphosphate. Reaction R03270. No gene is listed for this step.
3. [Dihydrolipoyllysine-residue acetyltransferase] S-acetyldihydrolipoyllysine <=> Acetyl-CoA + Enzyme N6-(dihydrolipoyl)lysine. Reaction R02569. No gene is listed for this step.
- Alternative to steps 1-3: Pyruvate => Acetyl-CoA. Pyruvate + CoA + NAD+ <=> Acetyl-CoA + CO2 + NADH + H+ (R00209, EC 1.2.1.104). Catalysed by dihydrolipoyl dehydrogenase: DvMF_0222. Alternatively: 2 Reduced ferredoxin + Acetyl-CoA + CO2 + 2 H+ <=> 2 Oxidized ferredoxin + Pyruvate + CoA (R01196, EC 1.2.7.1, 1.2.7.11). Catalysed by 2-oxoglutarate/2-oxoacid ferredoxin oxidoreductase subunit alpha: DvMF_0603, DvMF_2055, DvMF_0184; 2-oxoglutarate/2-oxoacid ferredoxin oxidoreductase subunit beta: DvMF_0604, DvMF_0185, DvMF_2056; pyruvate-ferredoxin/flavodoxin oxidoreductase: DvMF_1860. Alternatively: Pyruvate + CoA + Oxidized flavodoxin <=> Acetyl-CoA + CO2 + Reduced flavodoxin (R10866, EC 1.2.8.1). Catalysed by pyruvate-ferredoxin/flavodoxin oxidoreductase: DvMF_1860.
4. Enzyme N6-(dihydrolipoyl)lysine <=> Enzyme N6-(lipoyl)lysine. Enzyme N6-(dihydrolipoyl)lysine + NAD+ <=> Enzyme N6-(lipoyl)lysine + NADH + H+ (R07618, EC 1.8.1.4). Catalysed by dihydrolipoyl dehydrogenase: DvMF_0222.

Phosphate acetyltransferase-acetate kinase pathway, acetyl-CoA => acetate (module M00579, complete in this genome)
1. Acetyl-CoA <=> Acetyl phosphate. Acetyl-CoA + Orthophosphate <=> CoA + Acetyl phosphate (R00230, EC 2.3.1.8). Catalysed by phosphate acetyltransferase: DvMF_1864.
2. Acetyl phosphate <=> Acetate. ATP + Acetate <=> ADP + Acetyl phosphate (R00315, EC 2.7.2.1). Catalysed by acetate kinase: DvMF_1865.

Further reactions
- (S)-Malate <=> Pyruvate + CO2. (S)-Malate + NADP+ <=> Pyruvate + CO2 + NADPH + H+ (R00216, EC 1.1.1.40). Catalysed by malate dehydrogenase (oxaloacetate-decarboxylating)(NADP+): DvMF_1539.
- Pyruvate <=> Phosphoenolpyruvate. ATP + Pyruvate + H2O <=> AMP + Phosphoenolpyruvate + Orthophosphate (R00199, EC 2.7.9.2). Catalysed by pyruvate, water dikinase: DvMF_0416, DvMF_1987, DvMF_1990, DvMF_2339, DvMF_2187, DvMF_0705, DvMF_0707, DvMF_0708.
- Phosphoenolpyruvate => Pyruvate. ATP + Pyruvate <=> ADP + Phosphoenolpyruvate (R00200, EC 2.7.1.40). Catalysed by pyruvate kinase: DvMF_0965.
- Acetyl phosphate => Acetate. Acetyl phosphate + H2O <=> Acetate + Orthophosphate (R00317, EC 3.6.1.7). Catalysed by acylphosphatase: DvMF_3085.
- Acetate <=> Acetyl adenylate. ATP + Acetate <=> Diphosphate + Acetyl adenylate (R00316, EC 6.2.1.1). Catalysed by acetyl-CoA synthetase: DvMF_1775, DvMF_0003, DvMF_2783.
- Acetyl adenylate <=> Acetyl-CoA. Acetyl adenylate + CoA <=> AMP + Acetyl-CoA (R00236, EC 6.2.1.1). Catalysed by acetyl-CoA synthetase: DvMF_1775, DvMF_0003, DvMF_2783.
- Acetyl-CoA => (R)-2-Hydroxybutane-1,2,4-tricarboxylate. Acetyl-CoA + H2O + 2-Oxoglutarate <=> (R)-2-Hydroxybutane-1,2,4-tricarboxylate + CoA (R00271, EC 2.3.3.14). Catalysed by homocitrate synthase NifV: DvMF_2612.
- Acetyl-CoA => (S)-Malate. (S)-Malate + CoA <=> Acetyl-CoA + H2O + Glyoxylate (R00472, EC 2.3.3.9). Catalysed by malate synthase: DvMF_2183.
- Pyruvate => Oxaloacetate. ATP + Pyruvate + HCO3- <=> ADP + Orthophosphate + Oxaloacetate (R00344, EC 6.4.1.1). Catalysed by pyruvate carboxylase: DvMF_0417.
- Acetyl-CoA => Malonyl-CoA. ATP + Acetyl-CoA + HCO3- <=> ADP + Orthophosphate + Malonyl-CoA (R00742, EC 6.4.1.2). Catalysed by acetyl-CoA carboxylase carboxyl transferase subunit alpha: DvMF_0816.
- Acetyl-CoA => alpha-Isopropylmalate. alpha-Isopropylmalate + CoA <=> Acetyl-CoA + 3-Methyl-2-oxobutanoic acid + H2O (R01213, EC 2.3.3.13). Catalysed by 2-isopropylmalate synthase: DvMF_0275, DvMF_1791.
- (R)-Lactate => Pyruvate. (R)-Lactate + 2 Ferricytochrome c <=> Pyruvate + 2 Ferrocytochrome c + 2 H+ (R00197, EC 1.1.2.4). Catalysed by D-lactate dehydrogenase (cytochrome): DvMF_1567.
- (R)-Lactate => Pyruvate. (R)-Lactate + Acceptor <=> Pyruvate + Reduced acceptor (R00297, EC 1.1.99.6). Catalysed by D-lactate dehydrogenase: DvMF_2196.
- Phosphoenolpyruvate => Pyruvate. Nucleoside triphosphate + Pyruvate <=> NDP + Phosphoenolpyruvate (R02320, EC 2.7.1.40). Catalysed by pyruvate kinase: DvMF_0965.
- (S)-Malate <=> Fumarate. (S)-Malate <=> Fumarate + H2O (R01082, EC 4.2.1.2). Catalysed by fumarate hydratase subunit alpha: DvMF_2461; fumarate hydratase subunit beta: DvMF_2462; fumarate hydratase, class II: DvMF_2075.
- Fumarate => Succinate. Quinone + Succinate <=> Hydroquinone + Fumarate (R02164, EC 1.3.5.1). Catalysed by succinate dehydrogenase flavoprotein subunit: DvMF_2459; succinate dehydrogenase iron-sulfur subunit: DvMF_2460; succinate dehydrogenase subunit C: DvMF_2458.
- (S)-Lactate <=> (R)-Lactate (R01450, EC 5.1.2.1). Catalysed by lactate racemase: DvMF_1997.
- Acetaldehyde <=> Acetyl-CoA. Acetaldehyde + CoA + NAD+ <=> Acetyl-CoA + NADH + H+ (R00228, EC 1.2.1.10). Catalysed by acetaldehyde dehydrogenase / alcohol dehydrogenase: DvMF_2322.
- Acetaldehyde <=> Acetate. Acetaldehyde + NAD+ + H2O <=> Acetate + NADH + H+ (R00710, EC 1.2.1.3). Catalysed by aldehyde dehydrogenase (NAD+): DvMF_2633.
- Ethanol <=> Acetaldehyde. Ethanol + NAD+ <=> Acetaldehyde + NADH + H+ (R00754, EC 1.1.1.1). Catalysed by alcohol dehydrogenase: DvMF_1315, DvMF_1433, DvMF_0330; acetaldehyde dehydrogenase / alcohol dehydrogenase: DvMF_2322; alcohol dehydrogenase: DvMF_0321.
- (R)-S-Lactoylglutathione => (R)-Lactate. (R)-S-Lactoylglutathione + H2O <=> Glutathione + (R)-Lactate (R01736, EC 3.1.2.6). Catalysed by hydroxyacylglutathione hydrolase: DvMF_2853.

Modules complete in this genome
- Phosphate acetyltransferase-acetate kinase pathway, acetyl-CoA => acetate (M00579)
- Pyruvate oxidation, pyruvate => acetyl-CoA (M00307)
